Protein lipoylation via endogenous pathway in Paraplanobispora takensis

Class: Protein modification. Proteins placed by automatic annotation (unreviewed entries).

Sub-pathway: protein N(6)-(lipoyl)lysine from octanoyl-[acyl-carrier-protein]
Step 1 of 2: lipoyl(octanoyl) transferase (EC 2.3.1.181). Genes: lipB (Pta02_39140, A0A8J3SZY8), lipB (Pta02_50470, A0A8J3WUL1)
  octanoyl-[ACP] + L-lysyl-[protein] = N(6)-octanoyl-L-lysyl-[protein] + holo-[ACP] + H(+) [RHEA:17665]
Step 2 of 2: lipoyl synthase (EC 2.8.1.8). Genes: lipA (Pta02_39130, A0A8J3T0U6)
  [[Fe-S] cluster scaffold protein carrying a second [4Fe-4S](2+) cluster] + N(6)-octanoyl-L-lysyl-[protein] + 2 oxidized [2Fe-2S]-[ferredoxin] + 2 S-adenosyl-L-methionine + 4 H(+) = [[Fe-S] cluster scaffold protein] + N(6)-[(R)-dihydrolipoyl]-L-lysyl-[protein] + 4 Fe(3+) + 2 hydrogen sulfide + 2 5'-deoxyadenosine + 2 L-methionine + 2 reduced [2Fe-2S]-[ferredoxin] [RHEA:16585]
